Pathway: Phenylalanine, tyrosine and tryptophan biosynthesis - Paenibacillus algicola
KEGG pathway palo00400
Organism: Paenibacillus algicola (Prokaryotes > Bacteria > Bacilli > Paenibacillus)
Projected from a reference pathway through KEGG orthologs, so not all of it need apply to this organism.
Class: Metabolism > Amino acid metabolism

Shikimate pathway, phosphoenolpyruvate + erythrose-4P => chorismate (module M00022, complete in this genome)
1) Phosphoenolpyruvate + D-Erythrose 4-phosphate => 2-Dehydro-3-deoxy-D-arabino-heptonate 7-phosphate. Phosphoenolpyruvate + D-Erythrose 4-phosphate + H2O <=> 2-Dehydro-3-deoxy-D-arabino-heptonate 7-phosphate + Orthophosphate (R01826, EC 2.5.1.54). Catalysed by 3-deoxy-7-phosphoheptulonate synthase: E6C60_3145.
2) 2-Dehydro-3-deoxy-D-arabino-heptonate 7-phosphate => 3-Dehydroquinate. 2-Dehydro-3-deoxy-D-arabino-heptonate 7-phosphate <=> 3-Dehydroquinate + Orthophosphate (R03083, EC 4.2.3.4). Catalysed by 3-dehydroquinate synthase: E6C60_1852.
3) 3-Dehydroquinate <=> 3-Dehydroshikimate. 3-Dehydroquinate <=> 3-Dehydroshikimate + H2O (R03084, EC 4.2.1.10). Catalysed by 3-dehydroquinate dehydratase II: E6C60_1736.
4) 3-Dehydroshikimate <=> Shikimate. Shikimate + NADP+ <=> 3-Dehydroshikimate + NADPH + H+ (R02413, EC 1.1.1.25). Catalysed by shikimate dehydrogenase: E6C60_1413.
5) Shikimate => Shikimate 3-phosphate. ATP + Shikimate <=> ADP + Shikimate 3-phosphate (R02412, EC 2.7.1.71). Catalysed by shikimate kinase: E6C60_1606.
6) Shikimate 3-phosphate <=> 5-O-(1-Carboxyvinyl)-3-phosphoshikimate. Phosphoenolpyruvate + Shikimate 3-phosphate <=> Orthophosphate + 5-O-(1-Carboxyvinyl)-3-phosphoshikimate (R03460, EC 2.5.1.19). Catalysed by 3-phosphoshikimate 1-carboxyvinyltransferase: E6C60_1608.
7) 5-O-(1-Carboxyvinyl)-3-phosphoshikimate => Chorismate. 5-O-(1-Carboxyvinyl)-3-phosphoshikimate <=> Chorismate + Orthophosphate (R01714, EC 4.2.3.5). Catalysed by chorismate synthase: E6C60_1105.

Tryptophan biosynthesis, chorismate => tryptophan (module M00023, partly present)
1) Chorismate => Anthranilate. Chorismate + Ammonia <=> Anthranilate + Pyruvate + H2O (R00985, EC 4.1.3.27). Catalysed by anthranilate synthase component I: E6C60_1854. Alternatively: Chorismate + L-Glutamine <=> Anthranilate + Pyruvate + L-Glutamate (R00986, EC 4.1.3.27). Catalysed by anthranilate synthase component I: E6C60_1854.
2) Anthranilate <=> N-(5-Phospho-D-ribosyl)anthranilate. N-(5-Phospho-D-ribosyl)anthranilate + Diphosphate <=> Anthranilate + 5-Phospho-alpha-D-ribose 1-diphosphate (R01073, EC 2.4.2.18). Catalysed by anthranilate phosphoribosyltransferase: E6C60_1855.
3) N-(5-Phospho-D-ribosyl)anthranilate <=> 1-(2-Carboxyphenylamino)-1-deoxy-D-ribulose 5-phosphate (R03509, EC 5.3.1.24). Catalysed by phosphoribosylanthranilate isomerase: E6C60_1857.
4) 1-(2-Carboxyphenylamino)-1-deoxy-D-ribulose 5-phosphate <=> Indoleglycerol phosphate. 1-(2-Carboxyphenylamino)-1-deoxy-D-ribulose 5-phosphate <=> Indoleglycerol phosphate + CO2 + H2O (R03508, EC 4.1.1.48). Catalysed by indole-3-glycerol phosphate synthase: E6C60_1856.
5) Indoleglycerol phosphate <=> L-Tryptophan. L-Serine + Indoleglycerol phosphate <=> L-Tryptophan + D-Glyceraldehyde 3-phosphate + H2O (R02722, EC 4.2.1.20). Catalysed by tryptophan synthase alpha chain: E6C60_1859; tryptophan synthase beta chain: E6C60_1858.

Phenylalanine biosynthesis, chorismate => phenylpyruvate => phenylalanine (module M00024, partly present)
1) Chorismate <=> Prephenate (R01715, EC 5.4.99.5). Catalysed by chorismate mutase: E6C60_1853; chorismate mutase: E6C60_1272.
2) Prephenate => Phenylpyruvate. Prephenate <=> Phenylpyruvate + H2O + CO2 (R01373, EC 4.2.1.51). Catalysed by prephenate dehydratase: E6C60_1277.
3) Phenylpyruvate <=> L-Phenylalanine. L-Phenylalanine + 2-Oxoglutarate <=> Phenylpyruvate + L-Glutamate (R00694, EC 2.6.1.9). Catalysed by histidinol-phosphate aminotransferase: E6C60_1860.

Tyrosine biosynthesis, chorismate => HPP => tyrosine (module M00025, partly present)
1) Chorismate <=> Prephenate. Reaction R01715 (E6C60_1853, E6C60_1272), as in step 1 of module M00024.
2) Prephenate <=> 3-(4-Hydroxyphenyl)pyruvate. Prephenate + NAD+ <=> 3-(4-Hydroxyphenyl)pyruvate + CO2 + NADH + H+ (R01728, EC 1.3.1.12). Catalysed by prephenate dehydrogenase: E6C60_1861.
3) 3-(4-Hydroxyphenyl)pyruvate <=> L-Tyrosine. L-Tyrosine + 2-Oxoglutarate <=> 3-(4-Hydroxyphenyl)pyruvate + L-Glutamate (R00734, EC 2.6.1.9). Catalysed by histidinol-phosphate aminotransferase: E6C60_1860.

Further reactions
* L-Arogenate => L-Phenylalanine. L-Arogenate <=> L-Phenylalanine + H2O + CO2 (R00691, EC 4.2.1.51). Catalysed by prephenate dehydratase: E6C60_1277.
* Indoleglycerol phosphate <=> Indole. Indoleglycerol phosphate <=> Indole + D-Glyceraldehyde 3-phosphate (R02340, EC 4.2.1.20). Catalysed by tryptophan synthase alpha chain: E6C60_1859; tryptophan synthase beta chain: E6C60_1858.
* Indole => L-Tryptophan. L-Serine + Indole <=> L-Tryptophan + H2O (R00674, EC 4.2.1.20). Catalysed by tryptophan synthase alpha chain: E6C60_1859; tryptophan synthase beta chain: E6C60_1858.

Modules complete in this genome
* Shikimate pathway, phosphoenolpyruvate + erythrose-4P => chorismate (M00022)
